Nuclear events mediated by NFE2L2

Organism: Plasmodium falciparum
Source: Reactome R-PFA-9759194

Inferred computationally, by protein orthology, from the curated human pathway; names of forms and residue numbers follow that pathway's proteins.

References, PMID: 32284348

Parent pathway: KEAP1-NFE2L2 pathway
Child pathways:
- GSK3B and BTRC:CUL1-mediated-degradation of NFE2L2

Participating genes (sub-pathways included) (36): C6KST3, O77396, PF3D7_0205900, PF3D7_0312300, PF3D7_0319100, PF3D7_0413600, PF3D7_0510800, PF3D7_0629800, PF3D7_0912900, PF3D7_1008400, PF3D7_1017900, PF3D7_1030500, PF3D7_1129200, PF3D7_1130400, PF3D7_1211800, PF3D7_1248900, PF3D7_1306400, PF3D7_1311500, PF3D7_1313000, PF3D7_1367000, PF3D7_1368100, PF3D7_1402300, PF3D7_1414000, PF3D7_1466300, Q7K6A9, Q8I0U7, Q8I261, Q8I6T3, Q8IAR3, Q8IBI3, Q8ID50, Q8IDG2, Q8IDG3, Q8IJT1, Q8IK90, Q8IKC9